MapMan bin: Amino acid metabolism > biosynthesis > glutamate family > glutamate-derived amino acids > arginine > carbamoyl phosphate synthetase heterodimer > small subunit
Species: Acer truncatum
Database: MapMan bin assignment (PLAZA 5.0)
Identifier: 4.1.1.1.2.1.2
Parent bin: Amino acid metabolism > biosynthesis > glutamate family > glutamate-derived amino acids > arginine > carbamoyl phosphate synthetase heterodimer

Genes assigned to this bin (2):
- Atru.chr4.2901
- Atru.chr4.649
